Organism: Lachnospira multipara. Proteins placed by automatic annotation (unreviewed entries).

Sub-pathway: S-adenosyl-L-methionine from L-methionine
Step 1 of 1: methionine adenosyltransferase (EC 2.5.1.6). Genes: metK (SAMN05216537_10646, A0A1H5U2W3)
  L-methionine + ATP + H2O = S-adenosyl-L-methionine + phosphate + diphosphate [RHEA:21080]

Pathway: S-adenosyl-L-methionine biosynthesis (amino-acid biosynthesis) in Lachnospira multipara.
